Acetyl-CoA biosynthesis in Jiella endophytica

Class: Metabolic intermediate biosynthesis. Proteins placed by automatic annotation (unreviewed entries).

Sub-pathway: acetyl-CoA from acetate
Step 1 of 2: acetate kinase (EC 2.7.2.1). Genes: ackA (E3C22_02515, A0A4Y8RSP6)
  acetate + ATP = acetyl phosphate + ADP [RHEA:11352]
